L-methionine biosynthesis via de novo pathway in Cupriavidus agavae

Class: Amino-acid biosynthesis. Proteins placed by automatic annotation (unreviewed entries).

Sub-pathway: L-homoserine from L-aspartate
Step 1 of 3: aspartate kinase (EC 2.7.2.4). Genes: EV147_1562 (A0A4Q7S7W3)
  L-aspartate + ATP = 4-phospho-L-aspartate + ADP [RHEA:23776]
Step 2 of 3: aspartate-semialdehyde dehydrogenase (EC 1.2.1.11). Genes: asd (EV147_0589, A0A4Q7S5I1)
  L-aspartate 4-semialdehyde + phosphate + NADP(+) = 4-phospho-L-aspartate + NADPH + H(+) [RHEA:24284]

Sub-pathway: O-succinyl-L-homoserine from L-homoserine
Step 1 of 1: homoserine O-succinyltransferase (EC 2.3.1.46). Genes: metXS (EV147_3069, A0A4Q7RZW2)
  L-homoserine + succinyl-CoA = O-succinyl-L-homoserine + CoA [RHEA:22008]

Sub-pathway: L-homocysteine from O-succinyl-L-homoserine
Step 1 of 1. Genes: metZ (EV147_0601, A0A4Q7S6V8)
  O-succinyl-L-homoserine + hydrogen sulfide = L-homocysteine + succinate [RHEA:27826]

Sub-pathway: L-methionine from L-homocysteine (MetE route)
Step 1 of 1: 5-methyltetrahydropteroyltriglutamate--homocysteine S-methyltransferase (EC 2.1.1.14). Genes: metE (EV147_2253, A0A4V2FH51)
  5-methyltetrahydropteroyltri-L-glutamate + L-homocysteine = tetrahydropteroyltri-L-glutamate + L-methionine [RHEA:21196]

Sub-pathway: L-methionine from L-homocysteine (MetH route)
Step 1 of 1: methionine synthase (EC 2.1.1.13). Genes: EV147_3014 (A0A4Q7RXC8)
  (6S)-5-methyl-5,6,7,8-tetrahydrofolate + L-homocysteine = (6S)-5,6,7,8-tetrahydrofolate + L-methionine [RHEA:11172]

Not placed at a step:
Other members. Genes: EV147_0942 (A0A4Q7S6C4)
